# Coenzyme metabolism > lipoic acid biosynthesis > lipoyltransferase

Organism: Petunia axillaris
Source: MapMan bin assignment (PLAZA 5.0)

Genes assigned to this bin (2):
- Peaxi162Scf00062g00142
- Peaxi162Scf00280g00077

Identifier: 7.15.2
Parent bin: Coenzyme metabolism > lipoic acid biosynthesis
